One subsystem of Roseitalea-porphyridii (paromita98/RECONSTRUCTION-OF-GENOME-SCALE-METABOLIC-MODEL), a genome-scale metabolic model of Roseitalea porphyridii: 10 reactions and 1 gene.

1. quinone reductase, EC 1.6.5.2
   H+ + NADH + Menaquinone 7 -> NAD + mql7  (cytosol)
   Genes: NZ_CP036532_1_1656497_1657093

2. NADH:quinone oxidoreductase, EC 1.6.5.2
   H+ + NADH + Chinone -> NAD + Quinol  (cytosol)
   Genes: NZ_CP036532_1_1656497_1657093

3. quinone reductase, EC 1.6.5.2
   H+ + NADH + 2-Demethylmenaquinone 8 -> NAD + 2-Demethylmenaquinol 8  (cytosol)
   Genes: NZ_CP036532_1_1656497_1657093

4. quinone reductase, EC 1.6.5.2
   H+ + NADPH + Ubiquinone-8 -> NADP + Ubiquinol-8  (cytosol)
   Genes: NZ_CP036532_1_1656497_1657093

5. quinone reductase, EC 1.6.5.2
   H+ + NADPH + 2-Demethylmenaquinone 8 -> NADP + 2-Demethylmenaquinol 8  (cytosol)
   Genes: NZ_CP036532_1_1656497_1657093

6. quinone reductase, EC 1.6.5.2
   H+ + NADPH + Menaquinone6 -> NADP + Menaquinol6  (cytosol)
   Genes: NZ_CP036532_1_1656497_1657093

7. quinone reductase, EC 1.6.5.2
   H+ + NADPH + 2-demethylmenaquinone-6 -> NADP + 2-[(2E,6E,10E,14E,18E)-3,7,11,15,19,23-hexamethyltetracosa-2,6,10,14,18,22-hexaen-1-yl]naphthalene-1,4-diol  (cytosol)
   Genes: NZ_CP036532_1_1656497_1657093

8. quinone reductase, EC 1.6.5.2
   H+ + NADH + 2-demethylmenaquinone-6 -> NAD + 2-[(2E,6E,10E,14E,18E)-3,7,11,15,19,23-hexamethyltetracosa-2,6,10,14,18,22-hexaen-1-yl]naphthalene-1,4-diol  (cytosol)
   Genes: NZ_CP036532_1_1656497_1657093

9. quinone reductase, EC 1.6.5.2
   H+ + NADH + Menaquinone6 -> NAD + Menaquinol6  (cytosol)
   Genes: NZ_CP036532_1_1656497_1657093

10. quinone reductase, EC 1.6.5.2
   H+ + NADH + Ubiquinone-8 -> NAD + Ubiquinol-8  (cytosol)
   Genes: NZ_CP036532_1_1656497_1657093

Subsystem: vitamin K-epoxide cycle